MapMan bin: RNA processing > organelle machinery > pre-RNA splicing > mitochondrial RNA splicing > group-II intron splicing RNA helicase (PMH)
Species: Solanum lycopersicum
Database: MapMan bin assignment (MapMan store resource 539)
Identifier: 16.6.1.2.4
Parent bin: RNA processing > organelle machinery > pre-RNA splicing > mitochondrial RNA splicing

Genes assigned to this bin (2):
- LOC101249660 (DEAD-box ATP-dependent RNA helicase 53, mitochondrial)
- Solyc12g006320
